Glutathione biosynthesis in Poecilia reticulata

Class: Sulfur metabolism. Proteins placed by automatic annotation (unreviewed entries).

Sub-pathway: glutathione from L-cysteine and L-glutamate
Step 1 of 2: glutamate--cysteine ligase (EC 6.3.2.2). Genes: ENSPREG00000022164.1 (A0A3P9QEW9)
  L-cysteine + L-glutamate + ATP = gamma-L-glutamyl-L-cysteine + ADP + phosphate + H(+) [RHEA:13285]
Step 2 of 2: glutathione synthase (EC 6.3.2.3). Genes: ENSPREG00000003479.1 (A0A3P9N5Y3)
  gamma-L-glutamyl-L-cysteine + glycine + ATP = glutathione + ADP + phosphate + H(+) [RHEA:13557]
  gamma-L-glutamyl-(2S)-2-aminobutanoate + glycine + ATP = ophthalmate + ADP + phosphate + H(+) [RHEA:72075]

Not placed at a step:
Other members. Genes: ENSPREG00000013425.1 (A0A3P9PDG9)
